Lipid IV(A) biosynthesis in Peronospora effusa

Class: Glycolipid biosynthesis. Proteins placed by automatic annotation (unreviewed entries).

Sub-pathway: lipid IV(A) from (3R)-3-hydroxytetradecanoyl-[acyl-carrier-protein] and UDP-N-acetyl-alpha-D-glucosamine
Step 2 of 6: UDP-3-O-acyl-N-acetylglucosamine deacetylase (EC 3.5.1.108). Genes: DD238_007071 (A0A3M6V952)
  a UDP-3-O-[(3R)-3-hydroxyacyl]-N-acetyl-alpha-D-glucosamine + H2O = a UDP-3-O-[(3R)-3-hydroxyacyl]-alpha-D-glucosamine + acetate [RHEA:67816]
